Organism: Providencia alcalifaciens DSM 30120. Proteins placed by automatic annotation (unreviewed entries).

Member. Genes: hypF (PROVALCAL_02218, B6XFT3)
  C-terminal L-cysteinyl-[HypE protein] + carbamoyl phosphate + ATP + H2O = C-terminal S-carboxamide-L-cysteinyl-[HypE protein] + AMP + phosphate + diphosphate + H(+) [RHEA:55636]

Pathway: [NiFe] hydrogenase maturation (protein modification) in Providencia alcalifaciens DSM 30120.
